MapMan bin: Amino acid metabolism > biosynthesis > glutamate family > histidine > histidinol-phosphate aminotransferase
Species: Saccharum spontaneum
Database: MapMan bin assignment (PLAZA 5.0)
Identifier: 4.1.1.2.7
Parent bin: Amino acid metabolism > biosynthesis > glutamate family > histidine

Genes assigned to this bin (2):
- Sspon.04G0023080-1B
- Sspon.04G0023080-2D
